Lipoprotein biosynthesis (N-acyl transfer) in Corallococcus exercitus

Class: Protein modification. Proteins placed by automatic annotation (unreviewed entries).

Member: apolipoprotein N-acyltransferase (EC 2.3.1.269). Genes: lnt (HMI49_40040, A0A7Y4KUT2)
  N-terminal S-1,2-diacyl-sn-glyceryl-L-cysteinyl-[lipoprotein] + a glycerophospholipid = N-acyl-S-1,2-diacyl-sn-glyceryl-L-cysteinyl-[lipoprotein] + a 2-acyl-sn-glycero-3-phospholipid + H(+) [RHEA:48228]
